Organism: Solanum lycopersicum
Source: MapMan bin assignment (MapMan store resource 539)

Component SF3B2/SAP145 (2):
- Solyc03g006520
- LOC101264481 (uncharacterized LOC101264481)

Component SF3B3/SAP130 (1):
LOC101266504

Component SF3B4/SAP49 (1):
- LOC101244943 (uncharacterized LOC101244943)

Component SF3B5/SAP10 (2):
- Solyc08g069080
- LOC101244858 (uncharacterized protein At4g14342-like)

Component SF3B6/SAP14a (1):
LOC101267636

Component SF3B7/SAP14b (1):
LOC101247104

MapMan bin: RNA processing > pre-RNA splicing > U2-type-intron-specific major spliceosome > U2 small nuclear ribonucleoprotein particle (snRNP) > splicing factor 3B complex
Identifier: 16.1.1.2.4
Parent bin: RNA processing > pre-RNA splicing > U2-type-intron-specific major spliceosome > U2 small nuclear ribonucleoprotein particle (snRNP)
Child terms with annotated genes: RNA processing > pre-RNA splicing > U2-type-intron-specific major spliceosome > U2 small nuclear ribonucleoprotein particle (snRNP) > splicing factor 3B complex > component SF3B2/SAP145 (2); RNA processing > pre-RNA splicing > U2-type-intron-specific major spliceosome > U2 small nuclear ribonucleoprotein particle (snRNP) > splicing factor 3B complex > component SF3B3/SAP130 (1); RNA processing > pre-RNA splicing > U2-type-intron-specific major spliceosome > U2 small nuclear ribonucleoprotein particle (snRNP) > splicing factor 3B complex > component SF3B4/SAP49 (1); RNA processing > pre-RNA splicing > U2-type-intron-specific major spliceosome > U2 small nuclear ribonucleoprotein particle (snRNP) > splicing factor 3B complex > component SF3B5/SAP10 (2); RNA processing > pre-RNA splicing > U2-type-intron-specific major spliceosome > U2 small nuclear ribonucleoprotein particle (snRNP) > splicing factor 3B complex > component SF3B6/SAP14a (1); RNA processing > pre-RNA splicing > U2-type-intron-specific major spliceosome > U2 small nuclear ribonucleoprotein particle (snRNP) > splicing factor 3B complex > component SF3B7/SAP14b (1)
